Mismatch repair - Streptomyces tsukubensis
KEGG pathway stsu03430
Organism: Streptomyces tsukubensis (Prokaryotes > Bacteria > Actinomycetota > Streptomyces)
Genes are placed on KEGG's reference pathway by orthology. The organism may not use every step.
Only part of this genome's gene assignments is listed here.
Class: Genetic Information Processing > Replication and repair

Genes
  B7R87_09110: DNA polymerase III subunit delta [K02340; EC 2.7.7.7]
  B7R87_18295: DNA polymerase III subunit delta' [K02341; EC 2.7.7.7]
  B7R87_20840: DNA helicase PcrA [K03657; EC 5.6.2.4]
